# Citrate cycle (TCA cycle) - Proteiniphilum propionicum
KEGG pathway proj00020
Organism: Proteiniphilum propionicum (Prokaryotes > Bacteria > Bacteroidota > Proteiniphilum)
Projected from a reference pathway through KEGG orthologs, so not all of it need apply to this organism.
Only part of this genome's gene assignments is listed here.
Class: Metabolism > Carbohydrate metabolism

The citrate cycle (TCA cycle, Krebs cycle) is an important aerobic pathway for the final steps of the oxidation of carbohydrates and fatty acids. The cycle starts with acetyl-CoA, the activated form of acetate, derived from glycolysis and pyruvate oxidation for carbohydrates and from beta oxidation of fatty acids. The two-carbon acetyl group in acetyl-CoA is transferred to the four-carbon compound of oxaloacetate to form the six-carbon compound of citrate. In a series of reactions two carbons in citrate are oxidized to CO2 and the reaction pathway supplies NADH for use in the oxidative phosphorylation and other metabolic processes. The pathway also supplies important precursor metabolites including 2-oxoglutarate. At the end of the cycle the remaining four-carbon part is transformed back to oxaloacetate. According to the genome sequence data, many organisms seem to lack genes for the full cycle, but contain genes for specific segments.

Citrate cycle, second carbon oxidation, 2-oxoglutarate => oxaloacetate (module M00011, complete in this genome):
1) 2-Oxoglutarate + Enzyme N6-(lipoyl)lysine => [Dihydrolipoyllysine-residue succinyltransferase] S-succinyldihydrolipoyllysine. Reaction R00621 then R03316 or R01700.
2) [Dihydrolipoyllysine-residue succinyltransferase] S-succinyldihydrolipoyllysine <=> Succinyl-CoA + Enzyme N6-(dihydrolipoyl)lysine. Reaction R02570.
3) Enzyme N6-(dihydrolipoyl)lysine <=> Enzyme N6-(lipoyl)lysine. Enzyme N6-(dihydrolipoyl)lysine + NAD+ <=> Enzyme N6-(lipoyl)lysine + NADH + H+ (R07618, EC 1.8.1.4). Catalysed by dihydrolipoyl dehydrogenase: lpdA (KDN43_07715), lpdA (KDN43_08630).
- Alternative to steps 1-2: 2-Oxoglutarate <=> Succinyl-CoA. 2 Reduced ferredoxin + Succinyl-CoA + CO2 + 2 H+ <=> 2 Oxidized ferredoxin + 2-Oxoglutarate + CoA (R01197, EC 1.2.7.11, 1.2.7.3). Catalysed by 2-oxoglutarate/2-oxoacid ferredoxin oxidoreductase subunit alpha: KDN43_08780; 2-oxoglutarate/2-oxoacid ferredoxin oxidoreductase subunit beta: KDN43_08775, KDN43_15750.
4) Succinyl-CoA <=> Succinate. ATP + Succinate + CoA <=> ADP + Orthophosphate + Succinyl-CoA (R00405, EC 6.2.1.5). Catalysed by succinyl-CoA synthetase alpha subunit: sucD (KDN43_16025); succinyl-CoA synthetase beta subunit: sucC (KDN43_16020).
5) Succinate <=> Fumarate. Quinone + Succinate <=> Hydroquinone + Fumarate (R02164, EC 1.3.5.1). Catalysed by succinate dehydrogenase iron-sulfur subunit: KDN43_04745; succinate dehydrogenase cytochrome b subunit: KDN43_04755.
6) Fumarate <=> (S)-Malate. (S)-Malate <=> Fumarate + H2O (R01082, EC 4.2.1.2). Catalysed by fumarate hydratase, class I: KDN43_02785.
7) (S)-Malate <=> Oxaloacetate. (S)-Malate + NAD+ <=> Oxaloacetate + NADH + H+ (R00342, EC 1.1.1.37). Catalysed by malate dehydrogenase: KDN43_07475.

Pyruvate oxidation, pyruvate => acetyl-CoA (module M00307, complete in this genome):
1) Pyruvate + Thiamin diphosphate => 2-(alpha-Hydroxyethyl)thiamine diphosphate. Pyruvate + Thiamin diphosphate <=> 2-(alpha-Hydroxyethyl)thiamine diphosphate + CO2 (R00014, EC 1.2.4.1). Catalysed by pyruvate dehydrogenase E1 component subunit alpha: pdhA (KDN43_09040).
2) 2-(alpha-Hydroxyethyl)thiamine diphosphate + Enzyme N6-(lipoyl)lysine <=> [Dihydrolipoyllysine-residue acetyltransferase] S-acetyldihydrolipoyllysine + Thiamin diphosphate (R03270, EC 1.2.4.1). Catalysed by pyruvate dehydrogenase E1 component subunit alpha: pdhA.
3) [Dihydrolipoyllysine-residue acetyltransferase] S-acetyldihydrolipoyllysine <=> Acetyl-CoA + Enzyme N6-(dihydrolipoyl)lysine. Reaction R02569.
- Alternative to steps 1-3: Pyruvate => Acetyl-CoA. Pyruvate + CoA + NAD+ <=> Acetyl-CoA + CO2 + NADH + H+ (R00209, EC 1.2.1.104). Catalysed by pyruvate dehydrogenase E1 component subunit alpha: pdhA; dihydrolipoyl dehydrogenase: lpdA. Alternatively: 2 Reduced ferredoxin + Acetyl-CoA + CO2 + 2 H+ <=> 2 Oxidized ferredoxin + Pyruvate + CoA (R01196, EC 1.2.7.1, 1.2.7.11). Catalysed by 2-oxoglutarate/2-oxoacid ferredoxin oxidoreductase subunit alpha: KDN43_08780; 2-oxoglutarate/2-oxoacid ferredoxin oxidoreductase subunit beta: KDN43_08775, KDN43_15750; pyruvate-ferredoxin/flavodoxin oxidoreductase: nifJ (KDN43_00350). Alternatively: Pyruvate + CoA + Oxidized flavodoxin <=> Acetyl-CoA + CO2 + Reduced flavodoxin (R10866, EC 1.2.8.1). Catalysed by pyruvate-ferredoxin/flavodoxin oxidoreductase: nifJ.
4) Enzyme N6-(dihydrolipoyl)lysine <=> Enzyme N6-(lipoyl)lysine. Reaction R07618 (lpdA), as in step 3 of module M00011.

Further reactions:
- Oxaloacetate => Phosphoenolpyruvate. ATP + Oxaloacetate <=> ADP + Phosphoenolpyruvate + CO2 (R00341, EC 4.1.1.49). Catalysed by phosphoenolpyruvate carboxykinase (ATP): pckA (KDN43_04180).

Modules complete in this genome:
- Citrate cycle, second carbon oxidation, 2-oxoglutarate => oxaloacetate (M00011)
- Pyruvate oxidation, pyruvate => acetyl-CoA (M00307)
